LPS lipid A biosynthesis in Pseudomonas chlororaphis

Class: Bacterial outer membrane biogenesis. Proteins placed by automatic annotation (unreviewed entries).

Member: UDP-N-acetylglucosamine diphosphorylase (EC 2.7.7.23); glucosamine-1-phosphate N-acetyltransferase (EC 2.3.1.157). Genes: glmU (VM99_27670, A0A0G3GS77)
  N-acetyl-alpha-D-glucosamine 1-phosphate + UTP + H(+) = UDP-N-acetyl-alpha-D-glucosamine + diphosphate [RHEA:13509]
  alpha-D-glucosamine 1-phosphate + acetyl-CoA = N-acetyl-alpha-D-glucosamine 1-phosphate + CoA + H(+) [RHEA:13725]
Member: UDP-3-O-(3-hydroxymyristoyl)glucosamine N-acyltransferase (EC 2.3.1.191). Genes: lpxD (VM99_11965, A0A0G3GGT5)
  a UDP-3-O-[(3R)-3-hydroxyacyl]-alpha-D-glucosamine + a (3R)-hydroxyacyl-[ACP] = a UDP-2-N,3-O-bis[(3R)-3-hydroxyacyl]-alpha-D-glucosamine + holo-[ACP] + H(+) [RHEA:53836]
Member: lipid-A-disaccharide synthase (EC 2.4.1.182). Genes: lpxB (VM99_11950, A0A0G3GDY3)
  a lipid X + a UDP-2-N,3-O-bis[(3R)-3-hydroxyacyl]-alpha-D-glucosamine = a lipid A disaccharide + UDP + H(+) [RHEA:67828]
